A KEGG organism pathway
Organism: Nelumbo nucifera (sacred lotus) (Eukaryotes > Plants > Eudicots > Lotus family)
Derived from the reference map by orthology, which does not show that the pathway is active here.

Reactions
  (6E)-8-Hydroxygeraniol => (6E)-8-Oxogeranial. (6E)-8-Hydroxygeraniol + 2 NADP+ <=> (6E)-8-Oxogeranial + 2 NADPH + 2 H+ (R08499, EC 1.1.1.324). Catalysed by 8-hydroxygeraniol dehydrogenase: 104588464.
  (-)-Menthone => (+)-Neomenthol. (+)-Neomenthol + NADP+ <=> (-)-Menthone + NADPH + H+ (R02548, EC 1.1.1.208). Catalysed by (+)-neomenthol dehydrogenase: 104593476, 104608148, 104608743.

Name of this pathway: Monoterpenoid biosynthesis - Nelumbo nucifera (sacred lotus)
KEGG pathway nnu00902
Class: Metabolism > Metabolism of terpenoids and polyketides
